Organism: Pseudocercospora fuligena. Proteins placed by automatic annotation (unreviewed entries).

Sub-pathway: (R,R)-butane-2,3-diol from pyruvate
Step 2 of 3: acetolactate decarboxylase (EC 4.1.1.5). Genes: HII31_07576 (A0A8H6RJ92), HII31_07368 (A0A8H6VLQ3)
  (2S)-2-acetolactate + H(+) = (R)-acetoin + CO2 [RHEA:21580]

Pathway: (R,R)-butane-2,3-diol biosynthesis (polyol metabolism) in Pseudocercospora fuligena.
